One subsystem of EMBL GEMs Paenibacillus naphthalenovorans 32O Y, a genome-scale metabolic model of Paenibacillus naphthalenovorans 32O Y: 3 reactions and 3 genes.
The model file names no subsystems; reactions are grouped by the subsystem or pathway that their identifiers have in BiGG, VMH, KEGG or MetaCyc, so a group may be only a fragment of its pathway.

1. Glycerate kinase, EC 2.7.1.31
   ATP + (R)-Glycerate → 3-Phospho-D-glycerate + ADP + H+  (cytosol)
   Genes: WP_062410825.1

2. Glycolate dehydrogenase (NAD), EC 1.1.1.79
   Glyoxylate + H+ + NADH → Glycolate + NAD+  (cytosol)
   Genes: WP_054819421.1 or WP_074728535.1

3. Glycolate dehydrogenase (NADP), EC 1.1.1.79
   Glyoxylate + H+ + NADPH → Glycolate + NADP+  (cytosol)
   Genes: WP_054819421.1

Genes: WP_062410825.1, WP_054819421.1, WP_074728535.1

Subsystem: Glyoxylate Metabolism